Organism: Halosaccharopolyspora lacisalsi. Proteins placed by automatic annotation (unreviewed entries).

Sub-pathway: (S)-malate from isocitrate
Step 2 of 2: malate synthase (EC 2.3.3.9). Genes: FHX42_004344 (A0A839E1K3)
  glyoxylate + acetyl-CoA + H2O = (S)-malate + CoA + H(+) [RHEA:18181]

Pathway: glyoxylate cycle (carbohydrate metabolism) in Halosaccharopolyspora lacisalsi.
